Organism: Lautropia mirabilis ATCC 51599. Proteins placed by automatic annotation (unreviewed entries).

Sub-pathway: L-cysteine from L-serine
Step 2 of 2: cysteine synthase (EC 2.5.1.47). Genes: cysK (HMPREF0551_1662, E7RY98)
  O-acetyl-L-serine + hydrogen sulfide = L-cysteine + acetate [RHEA:14829]

Not placed at a step:
Other members. Genes: HMPREF0551_1360 (E7RXE7)

Pathway: L-cysteine biosynthesis (amino-acid biosynthesis) in Lautropia mirabilis ATCC 51599.
